MapMan bin: Protein modification > phosphorylation > protein serine/threonine phosphatase superfamily > PPP Fe-Zn-dependent phosphatase families
Species: Sequoiadendron giganteum
Database: MapMan bin assignment (PLAZA 5.0)
Identifier: 18.4.25.1
Parent bin: Protein modification > phosphorylation > protein serine/threonine phosphatase superfamily
Child terms with annotated genes: Protein modification > phosphorylation > protein serine/threonine phosphatase superfamily > PPP Fe-Zn-dependent phosphatase families > PP1-class phosphatase (5); Protein modification > phosphorylation > protein serine/threonine phosphatase superfamily > PPP Fe-Zn-dependent phosphatase families > PP2A-class  phosphatase complexes (12); Protein modification > phosphorylation > protein serine/threonine phosphatase superfamily > PPP Fe-Zn-dependent phosphatase families > PP4-class phosphatase complex (3); Protein modification > phosphorylation > protein serine/threonine phosphatase superfamily > PPP Fe-Zn-dependent phosphatase families > PP5-class phosphatase (1); Protein modification > phosphorylation > protein serine/threonine phosphatase superfamily > PPP Fe-Zn-dependent phosphatase families > PP6-class phosphatase (1); Protein modification > phosphorylation > protein serine/threonine phosphatase superfamily > PPP Fe-Zn-dependent phosphatase families > PP7-class phosphatase (1); Protein modification > phosphorylation > protein serine/threonine phosphatase superfamily > PPP Fe-Zn-dependent phosphatase families > PPKL-class phosphatase (BSU/BSL) (5); Protein modification > phosphorylation > protein serine/threonine phosphatase superfamily > PPP Fe-Zn-dependent phosphatase families > Shewanella-like phosphatase (SLP) (2)

Protein modification > phosphorylation > protein serine/threonine phosphatase superfamily > PPP Fe-Zn-dependent phosphatase families > PP1-class phosphatase (5):
SEGI_30460, SEGI_06378, SEGI_35679, SEGI_29825, SEGI_04221

Protein modification > phosphorylation > protein serine/threonine phosphatase superfamily > PPP Fe-Zn-dependent phosphatase families > PP2A-class  phosphatase complexes (12):
SEGI_14425, SEGI_17574, SEGI_09253, SEGI_15330, SEGI_27852, SEGI_36261, SEGI_37360, SEGI_32900, SEGI_29397, SEGI_24659, SEGI_39422, SEGI_19336

Protein modification > phosphorylation > protein serine/threonine phosphatase superfamily > PPP Fe-Zn-dependent phosphatase families > PP4-class phosphatase complex (3):
SEGI_35329, SEGI_01011, SEGI_37265

Protein modification > phosphorylation > protein serine/threonine phosphatase superfamily > PPP Fe-Zn-dependent phosphatase families > PP5-class phosphatase (1):
SEGI_20856

Protein modification > phosphorylation > protein serine/threonine phosphatase superfamily > PPP Fe-Zn-dependent phosphatase families > PP6-class phosphatase (1):
SEGI_08115

Protein modification > phosphorylation > protein serine/threonine phosphatase superfamily > PPP Fe-Zn-dependent phosphatase families > PP7-class phosphatase (1):
SEGI_41226

Protein modification > phosphorylation > protein serine/threonine phosphatase superfamily > PPP Fe-Zn-dependent phosphatase families > PPKL-class phosphatase (BSU/BSL) (5):
SEGI_19232 SEGI_12846 SEGI_07261 SEGI_18374 SEGI_35879

Protein modification > phosphorylation > protein serine/threonine phosphatase superfamily > PPP Fe-Zn-dependent phosphatase families > Shewanella-like phosphatase (SLP) (2):
SEGI_18926 SEGI_01120
